PpGpp biosynthesis in Mobiluncus porci

Class: Purine metabolism. Proteins placed by automatic annotation (unreviewed entries).

Sub-pathway: ppGpp from GTP
Step 1 of 2: GTP diphosphokinase (EC 2.7.6.5). Genes: FYJ63_09390 (A0A7K0K5U0)
  GTP + ATP = guanosine 3'-diphosphate 5'-triphosphate + AMP [RHEA:22088]
